MapMan bin: Lipid metabolism > lipid A biosynthesis
Species: Setaria viridis
Database: MapMan bin assignment (PLAZA 5.0)
Identifier: 5.6
Parent bin: Lipid metabolism
Child terms with annotated genes: Lipid metabolism > lipid A biosynthesis > UDP-N-acetylglucosamine O-acyltransferase (LpxA) (1); Lipid metabolism > lipid A biosynthesis > UDP-3-O-acyl N-acetylglucosamine deacetylase (LpxC) (2); Lipid metabolism > lipid A biosynthesis > UDP-3-O-(3-hydroxymyristoyl)glucosamine N-acyltransferase (LpxD) (1); Lipid metabolism > lipid A biosynthesis > lipid-A-disaccharide synthase (LpxB) (1); Lipid metabolism > lipid A biosynthesis > tetra-acyl-disaccharide kinase (LpxK) (1); Lipid metabolism > lipid A biosynthesis > 3-deoxy-D-manno-octulosonic acid (Kdo) transferase (KdtA) (1)

Lipid metabolism > lipid A biosynthesis > UDP-N-acetylglucosamine O-acyltransferase (LpxA) (1):
LOC117854474

Lipid metabolism > lipid A biosynthesis > UDP-3-O-acyl N-acetylglucosamine deacetylase (LpxC) (2):
LOC117840294, LOC117863914

Lipid metabolism > lipid A biosynthesis > UDP-3-O-(3-hydroxymyristoyl)glucosamine N-acyltransferase (LpxD) (1):
- LOC117842466 (probable UDP-3-O-acylglucosamine N-acyltransferase 2, mitochondrial)

Lipid metabolism > lipid A biosynthesis > lipid-A-disaccharide synthase (LpxB) (1):
LOC117857794

Lipid metabolism > lipid A biosynthesis > tetra-acyl-disaccharide kinase (LpxK) (1):
LOC117847450

Lipid metabolism > lipid A biosynthesis > 3-deoxy-D-manno-octulosonic acid (Kdo) transferase (KdtA) (1):
- LOC117856649 (probable 3-deoxy-D-manno-octulosonic acid transferase, mitochondrial)
